# NOD-like receptor signaling pathway - Falco cherrug (Saker falcon)
KEGG pathway fch04621
Organism: Falco cherrug (Saker falcon) (Eukaryotes > Animals > Birds > Falconiformes)
Projected from a reference pathway through KEGG orthologs, so not all of it need apply to this organism.
Class: Organismal Systems > Immune system

Specific families of pattern recognition receptors are responsible for detecting various pathogens and generating innate immune responses. The intracellular NOD-like receptor (NLR) family contains more than 20 members in mammals and plays a pivotal role in the recognition of intracellular ligands. NOD1 and NOD2, two prototypic NLRs, sense the cytosolic presence of the bacterial peptidoglycan fragments that escaped from endosomal compartments, driving the activation of NF-{kappa}B and MAPK, cytokine production and apoptosis. On the other hand, a different set of NLRs induces caspase-1 activation through the assembly of multiprotein complexes called inflammasomes. The activated of caspase-1 regulates maturation of the pro-inflammatory cytokines IL-1B, IL-18 and drives pyroptosis.

Interactions and regulation (reference wiring, genes placed by orthology)
- SUGT1 activates NOD1.
- NOD1 activates ATG16L1 and RIPK2/102054177 [RIPK2].
- ATG16L1 binds ATG5 and ATG12.
- ATG16L1 activates GABARAPL1 group (GABARAPL1, GABARAPL2, MAP1LC3A, MAP1LC3B, MAP1LC3C, 102059952 [MAP1LC]).
- ATG12 activates GABARAPL1 group.
- ATG5 binds ATG12.
- ATG5 activates GABARAPL1 group.
- RIPK2/102054177 [RIPK2] activates TAB1/TAB2/TAB3 and TRAF3.
- TRAF3 activates IKBKE.
- IKBKE binds TBK1 and TANK.
- IKBKE activates IRF7 by phosphorylation.
- IRF7 activates IFNK/102059593 [IFNA].
- TAB1/TAB2/TAB3 binds MAP3K7.
- MAP3K7 activates CHUK/IKBKB, MAPK1, MAPK10/MAPK9/MAPK8 and MAPK14 group (MAPK14, MAPK13, MAPK12, MAPK11) by phosphorylation.
- CHUK/IKBKB phosphorylates NFKBIA.
- NFKBIA dissociates from NFKB1.
- NFKB1 activates 102050776 [IL1B], IL18, IL6, 102051634 [IL8]/102056940 [IL8], 102046369 [CCL5] and CAMP.
- MAPK1 activates JUN by phosphorylation.
- JUN activates 102050776 [IL1B], IL18, IL6, 102051634 [IL8]/102056940 [IL8], 102046369 [CCL5] and CAMP.
- MAPK14 group activates JUN by phosphorylation.
- MAPK10/MAPK9/MAPK8 activates JUN by phosphorylation.
- SHARPIN activates RIPK2/102054177 [RIPK2] by ubiquitination.
- XIAP activates RIPK2/102054177 [RIPK2] by ubiquitination.
- BIRC2 activates RIPK2/102054177 [RIPK2] by ubiquitination.
- CARD9 activates RIPK2/102054177 [RIPK2].
- TRAF2/TRAF5/TRAF6 activates RIPK2/102054177 [RIPK2].
- TNFAIP3 activates RIPK2/102054177 [RIPK2].
- NLRX1 inhibits MAVS.
- MAVS activates TRAF3.
- ATP activates P2RX7.
- CTSB activates NLRP6.
- NLRP6 binds 102049648 [CARD8].
- Calcium cation activates CASR/GPRC6A.
- CASR/GPRC6A activates PLCB2/PLCB4/PLCB1.
- PLCB2/PLCB4/PLCB1 activates D-myo-Inositol 1,4,5-trisphosphate.
- D-myo-Inositol 1,4,5-trisphosphate activates ITPR1/ITPR2/ITPR3.
- ITPR1/ITPR2/ITPR3 activates Calcium cation.
- Calcium cation activates NLRP6.
- RNASEL activates DHX33.
- DHX33 binds MAVS.
- MAVS activates NLRP6 by binding.
- MAVS binds MFN1/MFN2.
- NEK7 activates NLRP6.
- BRCC3 activates NLRP6.
- CASP8 activates 102051371 [CASP1].
- CASP8 binds FADD.
- TLR4 activates TICAM1 and MYD88.
- TICAM1 activates IRF7.
- MYD88 activates IRAK4.
- IRAK4 binds TRAF6.
- IFNK/102059593 [IFNA] activates IFNAR1/IFNAR2.
- IFNAR1/IFNAR2 activates JAK1 and TYK2.
- JAK1 binds TYK2.
- JAK1 activates STAT1/STAT2.
- NAMPT activates CYBB.
- L-Homocysteine activates CYBB.
- RIPK1 activates DNM1L.
- TXNIP binds TXN2/NME9/102048203 [TXN].
- TXNIP activates NLRP6.
- SUGT1 activates NLRP6.
- SUGT1 binds HSP90AA1/HSP90AB1.
- HSP90AA1/HSP90AB1 binds NLRP6.
- Nitric oxide inhibits NLRP6.
- NFKBIA activates NFKB1 by dissociation.
- NFKB1 activates NLRP6.
- 102051371 [CASP1] activates 102050776 [IL1B] and IL18.
- 102046428 [NLRP12] inhibits NFKB1.
- RHOA activates PKN2.
- STING1 activates TBK1.
- TBK1 activates IRF7 and NFKB1.
- NFKB1 activates IFNK/102059593 [IFNA].

Genes
- NOD1 (102055109): nucleotide-binding oligomerization domain-containing protein 1 isoform X1 [K08727]
- 102054177: receptor-interacting serine/threonine-protein kinase 2-like isoform X1 [K08846; EC 2.7.11.1]
- RIPK2 (102049954): receptor-interacting serine/threonine-protein kinase 2 [K08846; EC 2.7.11.1]
- CHUK (102053491): inhibitor of nuclear factor kappa-B kinase subunit alpha isoform X2 [K04467; EC 2.7.11.10]
- IKBKB (102058892): inhibitor of nuclear factor kappa-B kinase subunit beta [K07209; EC 2.7.11.10]
- NFKBIA (102051665): NF-kappa-B inhibitor alpha isoform X1 [K04734]
- NFKB1 (102049462): nuclear factor NF-kappa-B p105 subunit isoform X1 [K02580]
- 102050776: interleukin-1 receptor antagonist protein [K04519]
- IL18 (102054449): interleukin-18 [K05482]
- IL6 (102047657): interleukin-6 [K05405]
- 102051634: interleukin-8 [K10030]
- 102056940: interleukin-8-like [K10030]
- 102046369: C-C motif chemokine 5-like [K12499]
- CAMP (102053768): cathelicidin antimicrobial peptide [K13916]
- 102059193: LOW QUALITY PROTEIN: antimicrobial peptide THP2-like [K21100]
- MAP3K7 (102058816): mitogen-activated protein kinase kinase kinase 7 isoform X1 [K04427; EC 2.7.11.25]
- TAB1 (102056178): TGF-beta-activated kinase 1 and MAP3K7-binding protein 1 [K04403]
- TAB2 (102047715): TGF-beta-activated kinase 1 and MAP3K7-binding protein 2 isoform X1 [K04404]
- TAB3 (102051113): TGF-beta-activated kinase 1 and MAP3K7-binding protein 3 isoform X1 [K12793]
- MAPK1 (102048221): LOW QUALITY PROTEIN: mitogen-activated protein kinase 1 [K04371; EC 2.7.11.24]
- MAPK10 (102054176): mitogen-activated protein kinase 10 isoform X1 [K04440; EC 2.7.11.24]
- MAPK9 (102055660): mitogen-activated protein kinase 9 isoform X2 [K04440; EC 2.7.11.24]
- MAPK8 (102047380): mitogen-activated protein kinase 8 isoform X1 [K04440; EC 2.7.11.24]
- MAPK14 (102059377): mitogen-activated protein kinase 14 isoform X1 [K04441; EC 2.7.11.24]
- MAPK13 (102054359): mitogen-activated protein kinase 13 isoform X1 [K04441; EC 2.7.11.24]
- MAPK12 (102051874): mitogen-activated protein kinase 12 isoform X1 [K04441; EC 2.7.11.24]
- MAPK11 (102052038): mitogen-activated protein kinase 11 [K04441; EC 2.7.11.24]
- JUN (102050406): transcription factor AP-1 [K04448]
- ATG16L1 (102047749): autophagy-related protein 16-1 isoform X4 [K17890]
- ATG5 (102046511): autophagy protein 5 isoform X1 [K08339]
- ATG12 (106631468): ubiquitin-like protein ATG12 [K08336]
- GABARAPL1 (102047079): gamma-aminobutyric acid receptor-associated protein-like 1 [K08341]
- GABARAPL2 (102058869): gamma-aminobutyric acid receptor-associated protein-like 2 [K08341]
- MAP1LC3A (102052815): microtubule-associated proteins 1A/1B light chain 3A [K10435]
- MAP1LC3B (102050485): microtubule-associated proteins 1A/1B light chain 3B [K10435]
- MAP1LC3C (102049113): microtubule-associated proteins 1A/1B light chain 3C [K10435]
- 102059952: microtubule-associated proteins 1A/1B light chain 3C-like [K10435]
- SUGT1 (102051913): protein SGT1 homolog [K12795]
- SHARPIN (102047647): sharpin [K10630; EC 2.3.2.31]
- XIAP (102051757): E3 ubiquitin-protein ligase XIAP isoform X1 [K04725; EC 2.3.2.27]
- ERBIN (102056926): LOW QUALITY PROTEIN: erbin [K12796]
- BIRC2 (102051620): baculoviral IAP repeat-containing protein 2 [K16060]
- TRAF2 (102059920): TNF receptor-associated factor 2 [K03173; EC 2.3.2.27]
- TRAF5 (102053015): LOW QUALITY PROTEIN: TNF receptor-associated factor 5 [K09849]
- TRAF6 (102058044): TNF receptor-associated factor 6 isoform X1 [K03175; EC 2.3.2.27]
- CARD9 (102047013): caspase recruitment domain-containing protein 9 isoform X5 [K12794]
- TNFAIP3 (102046472): tumor necrosis factor alpha-induced protein 3 isoform X1 [K11859; EC 3.4.19.12]
- MAVS (102057725): mitochondrial antiviral-signaling protein [K12648]
- TRAF3 (102057349): TNF receptor-associated factor 3 isoform X1 [K03174]
- TBK1 (102051211): serine/threonine-protein kinase TBK1 isoform X1 [K05410; EC 2.7.11.10]
- IKBKE (102050482): LOW QUALITY PROTEIN: inhibitor of nuclear factor kappa-B kinase subunit epsilon [K07211; EC 2.7.11.10]
- TANK (102057530): TRAF family member-associated NF-kappa-B activator isoform X1 [K12650]
- IRF7 (102060208): interferon regulatory factor 7 isoform X1 [K09447]
- 102059593: interferon omega-1 [K05414]
- IFNK (114016448): interferon kappa [K05414]
- NLRX1 (102052436): NLR family member X1 isoform X1 [K12653]
- ANTXR2 (102058303): anthrax toxin receptor 2 [K20909]
- ANTXRL (102052459): anthrax toxin receptor-like [K20909]
- ANTXR1 (102047736): anthrax toxin receptor 1 [K20909]
- 102051371: caspase-1-like [K01370; EC 3.4.22.36]
- BCL2 (102056589): apoptosis regulator Bcl-2 [K02161]
- BCL2L1 (102056509): bcl-2-like protein 1 [K04570]
- CTSB (102059814): cathepsin B [K01363; EC 3.4.22.1]
- NLRP6 (102052794): NACHT, LRR and PYD domains-containing protein 6 [K12800]
- PANX1 (102045736): pannexin-1 [K03443]
- P2RX7 (102054201): P2X purinoceptor 7 isoform X1 [K05220]
- TRPM2 (102046268): transient receptor potential cation channel subfamily M member 2 [K04977; EC 3.6.1.13]
- 114015105: transient receptor potential cation channel subfamily M member 7-like [K04982; EC 2.7.11.1]
- 102047179: transient receptor potential cation channel subfamily V member 2 isoform X1 [K04971]
- CASR (102052191): extracellular calcium-sensing receptor [K04612]
- GPRC6A (102055630): G-protein coupled receptor family C group 6 member A [K04622]
- PLCB2 (102048018): 1-phosphatidylinositol 4,5-bisphosphate phosphodiesterase beta-2 isoform X1 [K05858; EC 3.1.4.11]
- PLCB4 (102054421): 1-phosphatidylinositol 4,5-bisphosphate phosphodiesterase beta-4 [K05858; EC 3.1.4.11]
- PLCB1 (102048448): 1-phosphatidylinositol 4,5-bisphosphate phosphodiesterase beta-1 isoform X1 [K05858; EC 3.1.4.11]
- ITPR1 (102050701): inositol 1,4,5-trisphosphate receptor type 1 [K04958]
- ITPR2 (102052635): inositol 1,4,5-trisphosphate receptor type 2 isoform X1 [K04959]
- ITPR3 (102057380): inositol 1,4,5-trisphosphate receptor type 3 [K04960]
- VDAC1 (102046544): voltage-dependent anion-selective channel protein 1 isoform X1 [K05862]
- VDAC2 (102057472): voltage-dependent anion-selective channel protein 2 [K15040]
- VDAC3 (102053808): voltage-dependent anion-selective channel protein 3 isoform X1 [K15041]
- MCU (102054547): calcium uniporter protein, mitochondrial [K20858]
- RNASEL (102058883): 2-5A-dependent ribonuclease isoform X1 [K01165]
- DHX33 (102058955): ATP-dependent RNA helicase DHX33 [K17820; EC 5.6.2.6]
- MFN1 (102049543): mitofusin-1 isoform X1 [K21356; EC 3.6.5.-]
- MFN2 (102053459): mitofusin-2 [K06030; EC 3.6.5.-]
- RIPK1 (102058820): receptor-interacting serine/threonine-protein kinase 1 [K02861; EC 2.7.11.1]
- DNM1L (102056611): dynamin-1-like protein [K17065; EC 3.6.5.5]
- NAMPT (102047445): nicotinamide phosphoribosyltransferase [K03462; EC 2.4.2.12]
- CYBB (102053609): cytochrome b-245 heavy chain [K21421; EC 1.-.-.-]
- TXNIP (102055895): thioredoxin-interacting protein [K20910]
- 102048203: thioredoxin [K03671]
- TXN2 (102056917): thioredoxin, mitochondrial isoform X1 [K03671]
- NME9 (114016522): thioredoxin domain-containing protein 6 [K03671]
- NEK7 (102048718): serine/threonine-protein kinase Nek7 isoform X1 [K20876; EC 2.7.11.34]
- BRCC3 (102051935): lys-63-specific deubiquitinase BRCC36 [K11864; EC 3.4.19.-]
- HSP90AA1 (102055932): heat shock protein HSP 90-alpha [K04079]
- HSP90AB1 (102046201): heat shock protein HSP 90-beta [K04079]
- 102049648: caspase recruitment domain-containing protein 8-like isoform X1 [K12801]
- PSTPIP1 (102053249): proline-serine-threonine phosphatase-interacting protein 1 isoform X3 [K12804]
- CASP8 (106630990): caspase-8 isoform X1 [K04398; EC 3.4.22.61]
- FADD (102055286): FAS-associated death domain protein isoform X1 [K02373]
- 102046428: NACHT, LRR and PYD domains-containing protein 3-like [K20865]
- PRKCD (102049783): protein kinase C delta type isoform X1 [K06068; EC 2.7.11.13]
- TP53BP1 (102046879): TP53-binding protein 1 [K20915]
- RHOA (102049160): transforming protein RhoA [K04513]
- PKN2 (102054935): serine/threonine-protein kinase N2 isoform X1 [K23691; EC 2.7.11.13]
- YWHAE (102053007): 14-3-3 protein epsilon [K06630]
- IFNAR1 (102054913): interferon alpha/beta receptor 1 [K05130]
- IFNAR2 (102055258): interferon alpha/beta receptor 2 [K05131]
- JAK1 (102048655): LOW QUALITY PROTEIN: tyrosine-protein kinase JAK1 [K11217; EC 2.7.10.2]
- TYK2 (102058589): non-receptor tyrosine-protein kinase TYK2 [K11219; EC 2.7.10.2]
- STAT1 (102054689): signal transducer and activator of transcription 1-alpha/beta isoform X1 [K11220]
- STAT2 (106630923): signal transducer and activator of transcription 2 [K11221]
- TLR4 (102055613): toll-like receptor 4 isoform X1 [K10160]
- TICAM1 (102046422): TIR domain-containing adapter molecule 1 [K05842]
- MYD88 (102049997): myeloid differentiation primary response protein MyD88 [K04729]
- IRAK4 (102057320): interleukin-1 receptor-associated kinase 4 isoform X1 [K04733; EC 2.7.11.1]
- STING1 (102053394): LOW QUALITY PROTEIN: stimulator of interferon genes protein [K12654]
